FMN biosynthesis in Corynebacterium phoceense

Class: Cofactor biosynthesis. Proteins placed by automatic annotation (unreviewed entries).

Sub-pathway: FMN from riboflavin (ATP route)
Step 1 of 1: riboflavin kinase (EC 2.7.1.26); FAD synthase (EC 2.7.7.2). Genes: EJK80_00125 (A0A540R9X1)
  riboflavin + ATP = FMN + ADP + H(+) [RHEA:14357]
  FMN + ATP + H(+) = FAD + diphosphate [RHEA:17237]
